One subsystem of KBase model GCF_000009965.1, a genome-scale metabolic model of Thermococcus kodakarensis KOD1: 10 reactions.
The model file names no subsystems; reactions are grouped by the subsystem or pathway that their identifiers have in BiGG, VMH, KEGG or MetaCyc, so a group may be only a fragment of its pathway.

1. LPS heptose kinase I (LPS core synthesis)
   ATP + heptosyl-heptosyl-kdo2-lipidA => ADP + 4 H+ + phospho-heptosyl-heptosyl-kdo2-lipidA  (cytosol)

2. heptosyltransferase III (LPS core synthesis)
   ADP-L-glycero-D-manno-heptose + phospho-heptosyl-heptosyl-kdo2-lipidA => ADP + heptosyl-phospho-heptosyl-heptosyl-kdo2-lipidA  (cytosol)

3. LPS heptose kinase II (LPS core synthesis)
   ATP + heptosyl-phospho-heptosyl-heptosyl-kdo2-lipidA => ADP + H+ + phospho-heptosyl-phospho-heptosyl-heptosyl-kdo2-lipidA  (cytosol)

4. 3-deoxy-D-manno-octulosonic acid transferase III (LPS core biosynthesis)
   CMP-KDO + phospho-heptosyl-phospho-heptosyl-heptosyl-kdo2-lipidA => CMP + H+ + kdo-phospho-heptosyl-phospho-heptosyl-heptosyl-kdo2-lipidA  (cytosol)

5. rhamnosyltransferase I (LPS core biosynthesis)
   4 H+ + dTDP-rhamnose + kdo-phospho-heptosyl-phospho-heptosyl-heptosyl-kdo2-lipidA => dTDP + inner core oligosaccharide lipid A  (cytosol)

6. glucosyltransferase I (LPS core synthesis)
   UDP-glucose + inner core oligosaccharide lipid A => UDP + 4 H+ + glucosyl-inner core oligosaccharide lipid A  (cytosol)

7. galactosyltransferase I (LPS core synthesis)
   UDP-glucose + glucosyl-inner core oligosaccharide lipid A => UDP + galactosyl-glucosyl-inner core oligosaccharide lipid A  (cytosol)

8. glucosyltransferase II (LPS core synthesis)
   UDP-glucose + galactosyl-glucosyl-inner core oligosaccharide lipid A => UDP + glucosyl-galactosyl-glucosyl-inner core oligosaccharide lipid A  (cytosol)

9. glucosyltransferase III (LPS core synthesis)
   UDP-glucose + glucosyl-galactosyl-glucosyl-inner core oligosaccharide lipid A => UDP + glucosyl-glucosyl-galactosyl-glucosyl-inner core oligosaccharide lipid A  (cytosol)

10. heptosyltransferase IV (LPS core synthesis)
   ADP-L-glycero-D-manno-heptose + glucosyl-glucosyl-galactosyl-glucosyl-inner core oligosaccharide lipid A => ADP + core oligosaccharide lipid A  (cytosol)

Subsystem: Lipopolysaccharide Biosynthesis / Recycling